AGORA2 Streptococcus sp I P16, a genome-scale metabolic model of Streptococcus sp I P16: subsystems with one or two reactions

Benzoate degradation
1. 4-oxalocrotonate tautomerase (2HMCOXT), EC 5.3.2.6
   2-Hydroxymuconate <-> 4-Oxalocrotonate  (cytosol)
   Genes: 1156433.4.peg.829

Pentose and glucuronate interconversions
1. L-arabinitol:NADP oxidoreductase (ABTOXy), EC 1.1.1.21
   L-arabinitol + NADP+ <-> L-arabinose + H+ + NADPH  (cytosol)
   Genes: 1156433.4.peg.257

Fatty acid oxidation
1. Acetyl Coenzyme A Acp Transacylase (ACOATA), EC 2.3.1.38
   acyl carrier protein + Acetyl-CoA <-> Acetyl-ACP + CoA  (cytosol)
   Genes: 1156433.4.peg.220 and 1156433.4.peg.225
2. Malonyl Coenzyme A-Acp Transacylase (MCOATA), EC 2.3.1.85
   acyl carrier protein + Malonyl-CoA <-> CoA + Malonyl-[acyl-carrier protein]  (cytosol)
   Genes: 1156433.4.peg.223

Biotin metabolism
1. biotin-[acetyl-CoA-carboxylase] ligase, irreversible (BACCLi), EC 6.2.1.11, 6.3.4.9, 6.3.4.10, 6.3.4.11, 6.3.4.15
   Biotinyl-5-AMP + Diphosphate -> ATP + Biotin + H+  (cytosol)
   Genes: 1156433.4.peg.596
2. biotin-carboxyl-carrier-protein:carbon-dioxide ligase (ADP-forming) (BTNCLi)
   Holocarboxylase (biotin covalent bound to Lys residue of apoC) + ATP + Bicarbonate -> ADP + Carboxybiotin-carboxyl-carrier protein + H+ + phosphate  (cytosol)
   Genes: 1156433.4.peg.226 and 1156433.4.peg.228 and 1156433.4.peg.596 and 1156433.4.peg.596

Citric acid cycle
1. fumarate reductase (FRD3), EC 1.3.99.1
   2-Demethylmenaquinol 8 + Fumarate -> 2-Demethylmenaquinone 8 + Succinate  (cytosol)
2. fumarate reductase (FRD7), EC 1.3.99.1
   Fumarate + Ubiquinol-8 -> Ubiquinone-8 + Succinate  (cytosol)

Nucleotide sugar metabolism
1. Glucose-1-Phosphate Thymidylyltransferase (G1PTT), EC 2.7.7.24
   dTTP + D-Glucose 1-phosphate + H+ -> dTDP-glucose(2-) + Diphosphate  (cytosol)
   Genes: 1156433.4.peg.653
2. DTDPglucose 4, 6-Dehydratase (TDPGDH), EC 4.2.1.46
   dTDP-glucose(2-) -> dTDP-4-dehydro-6-deoxy-alpha-D-glucose(2-) + H2O  (cytosol)
   Genes: 1156433.4.peg.655

Urea cycle
1. L-Glutamate 5-Semialdehyde Dehydratase (Spontaneous) (G5SADs)
   L-Glutamate 5-semialdehyde -> 1-Pyrroline-5-carboxylate + H2O + H+  (cytosol)
2. ornithine carbamoyltransferase (OCBT), EC 2.1.3.3
   Carbamoyl phosphate + Ornithine <-> L-citrulline + H+ + phosphate  (cytosol)
   Genes: 1156433.4.peg.479

Lipopolysaccharide biosynthesis
1. Glucosyltransferase IV, reversible (GLCTR4r), EC 2.4.1.-
   phosphate + Sucrose <-> D-Fructose + D-Glucose 1-phosphate  (cytosol)
   Genes: 1156433.4.peg.604
2. dTDP-4-dehydrorhamnose reductase, reversible (TDPDRRr), EC 1.1.1.133
   dTDP-4-dehydro-6-deoxy-L-mannose(2-) + H+ + NADPH <-> dTDP-L-rhamnose + NADP+  (cytosol)
   Genes: 1156433.4.peg.1096

tRNA Charging
1. glutamyl-tRNA reductase (GLUTRR), EC 1.2.1.70
   L-Glutamyl-tRNA(Glu) + H+ + NADPH -> L-Glutamate 1-semialdehyde + NADP+ + tRNA (Glu)  (cytosol)
   Genes: 1156433.4.peg.958
2. Glutamyl-tRNA synthetase (GLUTRS), EC 6.1.1.17
   ATP + L-glutamate + tRNA (Glu) -> AMP + L-Glutamyl-tRNA(Glu) + Diphosphate  (cytosol)
   Genes: 1156433.4.peg.1642

Miscellaneous
1. Carboxylic Acid Dissociation (H2CO3D), EC 4.2.1.1
   CO2 + H2O <-> H+ + Bicarbonate  (cytosol)
   Genes: 1156433.4.peg.1655

Glyoxylate and dicarboxylate metabolism
1. Phosphoglycolate Phosphatase (PGLYCP), EC 3.1.3.18
   2-phosphonatoglycolate(3-) + H2O -> glycolate + phosphate  (cytosol)
   Genes: 1156433.4.peg.1799

Oxidative phosphorylation
1. Inorganic Diphosphatase (PPA), EC 3.6.1.1
   H2O + Diphosphate -> H+ + 2 phosphate  (cytosol)
   Genes: 1156433.4.peg.1316

Lipoate metabolism
1. RE1944 (RE1944C), EC 2.3.1.65
   ATP + Lipoate <-> lipoyl-AMP(1-) + Diphosphate  (cytosol)
   Genes: 1156433.4.peg.796

ROS detoxification
1. Superoxide Dismutase (SPODM), EC 1.15.1.1
   2 H+ + 2 superoxide -> Hydrogen peroxide + O2  (cytosol)
   Genes: 1156433.4.peg.474
2. hydrogen peroxide reductase (thioredoxin) (THIORDXi), EC 1.11.1.7
   Hydrogen peroxide + Reduced thioredoxin -> 2 H2O + Oxidized thioredoxin  (cytosol)
   Genes: 1156433.4.peg.1128 or 1156433.4.peg.1541 or 1156433.4.peg.1550

Others
1. Peptide-methionine thioredoxin-disulfide S-oxidoreductase (TRDOXOX)
   H2O + Peptide-L-methionine + Oxidized thioredoxin <-> Peptide-L-methionine (R)-S-oxide + Reduced thioredoxin  (cytosol)
   Genes: 1156433.4.peg.1489 or 1156433.4.peg.329

Sulfur metabolism
1. Thioredoxin reductase (EC 1.8.1.9) (TRDRr)
   H+ + NADPH + Oxidized thioredoxin <-> NADP+ + Reduced thioredoxin  (cytosol)
   Genes: 1156433.4.peg.546 or 1156433.4.peg.271

Unassigned
1. ATP:(R)-Glycerate 3-Phosphotransferase Ec:2.7.1.31 (r0339)
   ATP + D-glycerate -> 3-Phospho-D-glycerate + ADP + H+  (cytosol)
   Genes: 1156433.4.peg.1177